Protein sumoylation in Fusarium verticillioides 7600

Class: Protein modification. Proteins placed by automatic annotation (unreviewed entries).

Other members. Genes: FVEG_02124 (W7LUN4), FVEG_04660 (W7LUW4), FVEG_09183 (W7MDW0)
